Organism: Oropetium thomaeum
Source: MapMan bin assignment (PLAZA 5.0)

HDA9-PWR complex (3):
Ot_Chr5_g15399 Ot_Chr6_g24297 Ot_Chr6_gn36745

SNL-HDA19 complex (7):
Ot_Chr1_gn31274 Ot_Chr1_gn30743 Ot_Chr9_g25972 Ot_Chr3_g06896 Ot_Chr2_g17561 Ot_Chr1_g14201 Ot_Chr6_g25685

Subgroup 3 (6):
Ot_Chr2_g17561, Ot_Chr9_g25972, Ot_Chr3_g19548, Ot_Chr1_gn31274, Ot_Chr5_g04973, Ot_Chr6_gn36745

MapMan bin: Chromatin organisation > post-translational histone modification > histone deacetylation > HD1 histone deacetylase family > class-I histone deacetylase activities
Identifier: 12.3.2.1.1
Parent bin: Chromatin organisation > post-translational histone modification > histone deacetylation > HD1 histone deacetylase family
Child terms with annotated genes: Chromatin organisation > post-translational histone modification > histone deacetylation > HD1 histone deacetylase family > class-I histone deacetylase activities > HDA9-PWR deacetylation complex (3); Chromatin organisation > post-translational histone modification > histone deacetylation > HD1 histone deacetylase family > class-I histone deacetylase activities > SNL-HDA19 histone deacetylase complex (7); Chromatin organisation > post-translational histone modification > histone deacetylation > HD1 histone deacetylase family > class-I histone deacetylase activities > histone deacetylase (HDA8) (6)
